Pathway: RNA degradation - Niabella yanshanensis
KEGG pathway nyn03018
Organism: Niabella yanshanensis (Prokaryotes > Bacteria > Bacteroidota > Niabella)
Projected from a reference pathway through KEGG orthologs, so not all of it need apply to this organism.
Class: Genetic Information Processing > Folding, sorting and degradation

Genes
* eno (U0035_03930): phosphopyruvate hydratase [K01689; EC 4.2.1.11]
* pnp (U0035_21900): polyribonucleotide nucleotidyltransferase [K00962; EC 2.7.7.8]
* U0035_04490: DEAD/DEAH box helicase [K11927; EC 5.6.2.7]
* U0035_18250: DEAD/DEAH box helicase [K11927; EC 5.6.2.7]
* rnr (U0035_04590): ribonuclease R [K12573; EC 3.1.13.1]
* U0035_20965: DEAD/DEAH box helicase [K05592; EC 5.6.2.7]
* U0035_10250: ATP-dependent DNA helicase RecQ [K03654; EC 5.6.2.4]
* recQ (U0035_13490): DNA helicase RecQ [K03654; EC 5.6.2.4]
* rho (U0035_13390): transcription termination factor Rho [K03628]
* rny (U0035_16265): ribonuclease Y [K18682; EC 3.1.-.-]
* dnaK (U0035_20790): molecular chaperone DnaK [K04043]
* groL (U0035_04835): chaperonin GroEL [K04077; EC 5.6.1.7]
* ppk1 (U0035_02565): polyphosphate kinase 1 [K00937; EC 2.7.4.1]
* ppk1 (U0035_19355): polyphosphate kinase 1 [K00937; EC 2.7.4.1]
* U0035_15530: HD domain-containing protein [K00970; EC 2.7.7.19]
